Organism: Nothoprocta ornata. Proteins placed by automatic annotation (unreviewed entries).

Other members. Genes: Phka1 (NOTORN_R13085, A0A7K7AML4), Phkb (NOTORN_R07113, A0A7K7AZK9)

Pathway: glycogen metabolism (glycan biosynthesis) in Nothoprocta ornata.
